Arachidonic acid metabolism - Cicer arietinum (chickpea)
KEGG pathway cam00590
Organism: Cicer arietinum (chickpea) (Eukaryotes > Plants > Eudicots > Pea family)
Genes are placed on KEGG's reference pathway by orthology. The organism may not use every step.
Class: Metabolism > Lipid metabolism

[Reactions]
* Phosphatidylcholine <=> Arachidonate. Phosphatidylcholine + H2O <=> 1-Acyl-sn-glycero-3-phosphocholine + Arachidonate (R01317, EC 3.1.1.4). Catalysed by secretory phospholipase A2: 101508624, 105852244; TAG lipase / steryl ester hydrolase / phospholipase A2 / LPA acyltransferase: 101509590, 101513886.
* Prostaglandin H2 <=> Prostaglandin E2 (R02265, EC 5.3.99.3). Catalysed by microsomal prostaglandin-E synthase 2: 101491202, 101502564; cytosolic prostaglandin-E synthase: 101496520.
* Prostaglandin E2 => Prostaglandin F2alpha. Prostaglandin F2alpha + NADP+ <=> Prostaglandin E2 + NADPH + H+ (R02581, EC 1.1.1.184, 1.1.1.189). Catalysed by carbonyl reductase 1: 101490621, 101500438, 101502987, 101507622.
* Leukotriene A4 => Leukotriene B4. Leukotriene A4 + H2O <=> Leukotriene B4 (R03057, EC 3.3.2.6). Catalysed by leukotriene-A4 hydrolase: 101514457.
* Leukotriene C4 => Leukotriene D4. Leukotriene C4 + H2O <=> Leukotriene D4 + L-Glutamate (R09875, EC 3.4.19.14). Catalysed by gamma-glutamyltranspeptidase / glutathione hydrolase / leukotriene-C4 hydrolase: 101497698, 101505686.
